Glyoxylate and dicarboxylate metabolism in Escherichia coli ERR2221221
Subsystem of AGORA2 Escherichia coli ERR2221221, a genome-scale metabolic model of Escherichia coli ERR2221221, version 2.01. It holds 17 reactions and 25 genes.

- Formate + Nicotinamide adenine dinucleotide => Carbon dioxide + Nicotinamide adenine dinucleotide - reduced in the cytosol. Formate Dehydrogenase (EC 1.2.1.2), encoded by ERR2221221.contigs.RAST.CDS.434 or (ERR2221221.contigs.RAST.CDS.432 or ERR2221221.contigs.RAST.CDS.431) or ERR2221221.contigs.RAST.CDS.433 or ERR2221221.contigs.RAST.CDS.4102 or (ERR2221221.contigs.RAST.CDS.697 or ERR2221221.contigs.RAST.CDS.698) or ERR2221221.contigs.RAST.CDS.695 or ERR2221221.contigs.RAST.CDS.696 or ERR2221221.contigs.RAST.CDS.700.
- glycolaldehyde + Water + Nicotinamide adenine dinucleotide <=> glycolate + 2 proton + Nicotinamide adenine dinucleotide - reduced in the cytosol. Glycolaldehyde dehydrogenase (EC 1.2.1.21), encoded by ERR2221221.contigs.RAST.CDS.484.
- glycolate + O2 => glyoxylate + Hydrogen peroxide in the cytosol. Glycolate oxidase (EC 1.1.3.15), encoded by ERR2221221.contigs.RAST.CDS.3433 and unknown gene.
- 2 glyoxylate + proton => 2-Hydroxy-3-oxopropanoate + Carbon dioxide in the cytosol. glyoxalate carboligase (EC 4.1.1.47), encoded by ERR2221221.contigs.RAST.CDS.2800.
- 3-hydroxypyruvate <=> 2-Hydroxy-3-oxopropanoate in the cytosol. hydroxypyruvate isomerase (EC 5.3.1.22), encoded by ERR2221221.contigs.RAST.CDS.2801.
- 2-Hydroxy-3-oxopropanoate + proton + Nicotinamide adenine dinucleotide - reduced => D-glycerate + Nicotinamide adenine dinucleotide in the cytosol. tartronate semialdehyde reductase irreversible, encoded by ERR2221221.contigs.RAST.CDS.2802 or ERR2221221.contigs.RAST.CDS.3274.
- 2-Hydroxy-3-oxopropanoate + proton + Nicotinamide adenine dinucleotide phosphate - reduced <=> D-glycerate + Nicotinamide adenine dinucleotide phosphate in the cytosol. tartronate semialdehyde reductase, NADP (EC 1.1.1.60), encoded by ERR2221221.contigs.RAST.CDS.3274 or ERR2221221.contigs.RAST.CDS.2802.
- Coenzyme A + proton + L-malate <=> Acetyl-CoA + glyoxylate + Water in the cytosol. Glyoxylate synthase, reversible (EC 2.3.3.9), encoded by ERR2221221.contigs.RAST.CDS.2536 or ERR2221221.contigs.RAST.CDS.3437.
- glycolate + Ubiquinone-8 => glyoxylate + Ubiquinol-8 in the cytosol. Glycolate oxidase (EC 1.1.3.15), encoded by ERR2221221.contigs.RAST.CDS.3434 and ERR2221221.contigs.RAST.CDS.3433 and ERR2221221.contigs.RAST.CDS.3435.
- glycolate + Menaquinone 8 => glyoxylate + Menaquinol 8 in the cytosol. Glycolate oxidase (EC 1.1.3.15), encoded by ERR2221221.contigs.RAST.CDS.3435 and ERR2221221.contigs.RAST.CDS.3433 and ERR2221221.contigs.RAST.CDS.3434.
- 2-Demethylmenaquinone 8 + glycolate => 2-Demethylmenaquinol 8 + glyoxylate in the cytosol. Glycolate oxidase (EC 1.1.3.15), encoded by ERR2221221.contigs.RAST.CDS.3434 and ERR2221221.contigs.RAST.CDS.3433 and ERR2221221.contigs.RAST.CDS.3435.
- proton + (S)-lactaldehyde + Nicotinamide adenine dinucleotide - reduced <=> (S)-propane-1,2-diol + Nicotinamide adenine dinucleotide in the cytosol. lacaldehyde reductase (S-propane-1,2-diol forming) (EC 1.1.1.77), encoded by ERR2221221.contigs.RAST.CDS.3083.
- 2-phosphonatoglycolate(3-) + Water => glycolate + hydrogenphosphate in the cytosol. Phosphoglycolate Phosphatase (EC 3.1.3.18), encoded by ERR2221221.contigs.RAST.CDS.1918.
- proton + L-tartrate => Carbon dioxide + D-glycerate in the cytosol. (R,R)-tartrate carboxy-lyase (D-glycerate-forming), irreversible, encoded by ERR2221221.contigs.RAST.CDS.3836 and ERR2221221.contigs.RAST.CDS.3836.
- L-tartrate => Water + Oxaloacetate in the cytosol. L(+)-tartrate dehydratase (EC 4.2.1.32), encoded by ERR2221221.contigs.RAST.CDS.3338 or ERR2221221.contigs.RAST.CDS.3339.
- Nicotinamide adenine dinucleotide + L-tartrate <=> proton + Nicotinamide adenine dinucleotide - reduced + Oxaloglycolate in the cytosol. tartrate dehydrogenase (EC 1.1.1.93), encoded by ERR2221221.contigs.RAST.CDS.3836 and ERR2221221.contigs.RAST.CDS.3836.
- Nicotinamide adenine dinucleotide + meso-Tartrate <=> proton + Nicotinamide adenine dinucleotide - reduced + Oxaloglycolate in the cytosol. meso-Tartaric acid:NAD+ oxidoreductase (EC 1.1.1.93), encoded by ERR2221221.contigs.RAST.CDS.3836 and ERR2221221.contigs.RAST.CDS.3836.

Genes: ERR2221221.contigs.RAST.CDS.434, ERR2221221.contigs.RAST.CDS.432, ERR2221221.contigs.RAST.CDS.431, ERR2221221.contigs.RAST.CDS.433, ERR2221221.contigs.RAST.CDS.4102, ERR2221221.contigs.RAST.CDS.697, ERR2221221.contigs.RAST.CDS.698, ERR2221221.contigs.RAST.CDS.695, ERR2221221.contigs.RAST.CDS.696, ERR2221221.contigs.RAST.CDS.700, ERR2221221.contigs.RAST.CDS.484, ERR2221221.contigs.RAST.CDS.2800, ERR2221221.contigs.RAST.CDS.2536, ERR2221221.contigs.RAST.CDS.3437, ERR2221221.contigs.RAST.CDS.3433, ERR2221221.contigs.RAST.CDS.3434, ERR2221221.contigs.RAST.CDS.3435, ERR2221221.contigs.RAST.CDS.2801, ERR2221221.contigs.RAST.CDS.3083, ERR2221221.contigs.RAST.CDS.1918, ERR2221221.contigs.RAST.CDS.3836, ERR2221221.contigs.RAST.CDS.3338, ERR2221221.contigs.RAST.CDS.3339, ERR2221221.contigs.RAST.CDS.2802, ERR2221221.contigs.RAST.CDS.3274